L-tyrosine biosynthesis in Xenorhabdus miraniensis

Class: Amino-acid biosynthesis. Proteins placed by automatic annotation (unreviewed entries).

Sub-pathway: (4-hydroxyphenyl)pyruvate from prephenate (NAD(+) route)
Step 1 of 1: prephenate dehydrogenase (EC 1.3.1.12); chorismate mutase (EC 5.4.99.5). Genes: Xmir_02653 (A0A2D0JP12)
  prephenate + NAD(+) = 3-(4-hydroxyphenyl)pyruvate + CO2 + NADH [RHEA:13869]
  chorismate = prephenate [RHEA:13897]
